Flavonoid biosynthesis in Carex littledalei

Class: Secondary metabolite biosynthesis. Proteins placed by automatic annotation (unreviewed entries).

Other members. Genes: FCM35_KLT21231 (A0A833RAW7)
